Pathway: Mycolic acid biosynthesis - Peribacillus butanolivorans
KEGG pathway pbut00074
Organism: Peribacillus butanolivorans (Prokaryotes > Bacteria > Bacilli > Peribacillus)
Projected from a reference pathway through KEGG orthologs, so not all of it need apply to this organism.
Class: Metabolism > Lipid metabolism

[Reactions]
Malonyl-CoA + Acyl-carrier protein => Malonyl-[acyl-carrier protein]. Malonyl-CoA + Acyl-carrier protein <=> CoA + Malonyl-[acyl-carrier protein] (R01626, EC 2.3.1.39). Catalysed by [acyl-carrier-protein] S-malonyltransferase: fabD (DTO10_20365).
Apo-[acyl-carrier protein] => Acyl-carrier protein. CoA + Apo-[acyl-carrier protein] <=> Adenosine 3',5'-bisphosphate + Acyl-carrier protein (R01625, EC 2.7.8.7). Catalysed by holo-[acyl-carrier protein] synthase: DTO10_13150.

[Other genes on the map]
DTO10_20375: acyl carrier protein [K02078]
